Organism: Turnix velox. Proteins placed by automatic annotation (unreviewed entries).

Sub-pathway: creatine from L-arginine and glycine
Step 1 of 2: glycine amidinotransferase (EC 2.1.4.1). Genes: Gatm (TURVEL_R09459, A0A7L3LTC3)
  L-arginine + glycine = guanidinoacetate + L-ornithine [RHEA:13201]

Pathway: creatine biosynthesis (amine and polyamine biosynthesis) in Turnix velox.
